Organism: Aliidiomarina shirensis. Proteins placed by automatic annotation (unreviewed entries).

Member: pyruvate, water dikinase (EC 2.7.9.2). Genes: CWE13_01630 (A0A432WX52)
  pyruvate + ATP + H2O = phosphoenolpyruvate + AMP + phosphate + 2 H(+) [RHEA:11364]
Member: glucose-6-phosphate isomerase (EC 5.3.1.9). Genes: pgi (CWE13_04950, A0A432WU76)
  alpha-D-glucose 6-phosphate = beta-D-fructose 6-phosphate [RHEA:11816]
Member: triose-phosphate isomerase (EC 5.3.1.1). Genes: tpiA (CWE13_03650, A0A432WYD5)
  D-glyceraldehyde 3-phosphate = dihydroxyacetone phosphate [RHEA:18585]
Member: phosphoenolpyruvate carboxykinase (ATP) (EC 4.1.1.49). Genes: pckA (CWE13_06910, A0A432WV78)
  oxaloacetate + ATP = phosphoenolpyruvate + ADP + CO2 [RHEA:18617]

Pathway: gluconeogenesis (carbohydrate biosynthesis) in Aliidiomarina shirensis.
